# Kaladp0008s0753 targets

Organism: Kalanchoe laxiflora
Source: PlantRegMap
Method: promoter scan with the factor's binding motif, no further support

Genes with the motif in their promoter (379):
Kaladp0070s0183, Kaladp0095s0031, Kaladp1233s0002, Kaladp0045s0183, Kaladp0093s0047, Kaladp0067s0018, Kaladp0050s0198, Kaladp0098s0151, Kaladp0042s0318, Kaladp0034s0231, Kaladp0008s0604, Kaladp0019s0076, Kaladp0060s0189, Kaladp0055s0378, Kaladp0038s0041, Kaladp0018s0098, Kaladp0024s0216, Kaladp0008s0085, Kaladp0039s0533, Kaladp0024s0734, Kaladp0868s0013, Kaladp0082s0064, Kaladp0096s0061, Kaladp0076s0127, Kaladp0039s0250,
Kaladp0008s0696, Kaladp1192s0006, Kaladp0496s0013, Kaladp0045s0071, Kaladp0095s0764, Kaladp0060s0230, Kaladp0060s0357, Kaladp0081s0252, Kaladp0036s0128, Kaladp0095s0672, Kaladp0351s0003, Kaladp0074s0077, Kaladp0092s0032, Kaladp0030s0081, Kaladp0022s0034, Kaladp0095s0703, Kaladp0016s0263, Kaladp0019s0141, Kaladp0038s0072, Kaladp0021s0077, Kaladp0029s0046, Kaladp0095s0224, Kaladp0047s0215, Kaladp0016s0010, Kaladp0071s0032,
Kaladp0036s0320, Kaladp0043s0135, Kaladp0073s0125, Kaladp0102s0136, Kaladp0095s0360, Kaladp0095s0461, Kaladp0098s0056, Kaladp0040s0667, Kaladp0001s0084, Kaladp0550s0025, Kaladp0062s0168, Kaladp0068s0256, Kaladp0024s0828, Kaladp0076s0331, Kaladp0047s0155, Kaladp0515s0103, Kaladp0098s0086, Kaladp0008s0190, Kaladp0079s0122, Kaladp0034s0202, Kaladp0040s0314, Kaladp0674s0104, Kaladp0039s0540, Kaladp0016s0144, Kaladp0079s0042,
Kaladp0064s0146, Kaladp0039s0251, Kaladp0039s0731, Kaladp0102s0147, Kaladp0046s0111, Kaladp0055s0399, Kaladp0403s0001, Kaladp0868s0023, Kaladp0053s0118, Kaladp0089s0113, Kaladp0018s0127, Kaladp0020s0163, Kaladp0356s0002, Kaladp0079s0030, Kaladp0016s0252, Kaladp0081s0030, Kaladp0095s0296, Kaladp0048s0445, Kaladp0056s0123, Kaladp0084s0089, Kaladp0008s0791, Kaladp0053s0198, Kaladp0011s0116, Kaladp0005s0013, Kaladp0070s0092,
Kaladp0100s0108, Kaladp0001s0175, Kaladp0101s0213, Kaladp0048s0083, Kaladp0040s0065, Kaladp0010s0032, Kaladp0098s0045, Kaladp0010s0058, Kaladp0403s0007, Kaladp0016s0206, Kaladp0036s0301, Kaladp0091s0084, Kaladp0091s0030, Kaladp0024s0098, Kaladp0034s0112, Kaladp0055s0226, Kaladp0008s0616, Kaladp0068s0062, Kaladp0011s0548, Kaladp0030s0052, Kaladp0674s0022, Kaladp0058s0279, Kaladp0008s0667, Kaladp0039s0169, Kaladp0024s0985,
Kaladp0034s0055, Kaladp0101s0176, Kaladp0053s0018, Kaladp0395s0039, Kaladp0071s0108, Kaladp0095s0281, Kaladp0007s0037, Kaladp0034s0195, Kaladp0068s0276, Kaladp0001s0261, Kaladp0086s0005, Kaladp0024s0123, Kaladp0039s0170, Kaladp0008s0666, Kaladp0037s0142, Kaladp0070s0091, Kaladp0095s0113, Kaladp1071s0021, Kaladp0057s0140, Kaladp0055s0465, Kaladp0050s0202, Kaladp0418s0021, Kaladp0076s0341, Kaladp0070s0151, Kaladp0040s0616,
Kaladp0835s0002, Kaladp0091s0031, Kaladp0671s0011, Kaladp0026s0011, Kaladp0045s0115, Kaladp0967s0017, Kaladp0011s0990, Kaladp0075s0062, Kaladp0024s0082, Kaladp0008s0772, Kaladp0070s0150, Kaladp0100s0068, Kaladp0016s0005, Kaladp0674s0041, Kaladp0006s0007, Kaladp0080s0117, Kaladp0168s0002, Kaladp0027s0002, Kaladp0043s0223, Kaladp0674s0021, Kaladp0018s0137, Kaladp0050s0085, Kaladp0809s0066, Kaladp0024s0099, Kaladp0068s0243,
Kaladp0101s0179, Kaladp0033s0342, Kaladp0099s0024, Kaladp0021s0052, Kaladp0068s0329, Kaladp0008s0665, Kaladp0011s0136, Kaladp0036s0096, Kaladp0032s0293, Kaladp0038s0088, Kaladp0095s0299, Kaladp0010s0020, Kaladp0082s0172, Kaladp0039s0171, Kaladp0053s0595, Kaladp0040s0315, Kaladp0087s0184, Kaladp0092s0133, Kaladp0024s0880, Kaladp0020s0064, Kaladp0068s0237, Kaladp0840s0022, Kaladp0060s0113, Kaladp0001s0182, Kaladp0979s0009,
Kaladp0042s0021, Kaladp0101s0135, Kaladp0081s0403, Kaladp0192s0025, Kaladp0071s0040, Kaladp0027s0040, Kaladp0068s0222, Kaladp0068s0176, Kaladp0674s0015, Kaladp0070s0124, Kaladp0032s0125, Kaladp0019s0054, Kaladp0095s0298, Kaladp0001s0174, Kaladp1310s0002, Kaladp0055s0361, Kaladp0040s0334, Kaladp0071s0463, Kaladp0031s0150, Kaladp0091s0132, Kaladp0747s0010, Kaladp0351s0004, Kaladp0010s0075, Kaladp0278s0033, Kaladp0040s0131,
Kaladp0094s0143, Kaladp0008s0605, Kaladp0045s0064, Kaladp0069s0046, Kaladp0095s0273, Kaladp0521s0002, Kaladp0011s0321, Kaladp0011s0228, Kaladp0095s0509, Kaladp0050s0105, Kaladp0011s0204, Kaladp0011s0381, Kaladp0037s0164, Kaladp0059s0297, Kaladp0418s0004, Kaladp0630s0008, Kaladp0022s0102, Kaladp0019s0011, Kaladp0433s0006, Kaladp0044s0070, Kaladp0062s0139, Kaladp0578s0003, Kaladp0027s0001, Kaladp0037s0168, Kaladp0022s0066,
Kaladp0674s0186, Kaladp0048s0570, Kaladp0008s0435, Kaladp0071s0269, Kaladp0038s0052, Kaladp0034s0107, Kaladp0059s0296, Kaladp0071s0073, Kaladp0101s0044, Kaladp1192s0002, Kaladp0048s0510, Kaladp0043s0074, Kaladp0100s0069, Kaladp0060s0407, Kaladp0515s0201, Kaladp0008s0028, Kaladp0061s0055, Kaladp0020s0022, Kaladp0073s0047, Kaladp0008s0494, Kaladp0076s0069, Kaladp0013s0002, Kaladp0418s0022, Kaladp0538s0034, Kaladp0093s0084,
Kaladp0011s1080, Kaladp0064s0127, Kaladp0082s0005, Kaladp0071s0259, Kaladp0037s0176, Kaladp0871s0001, Kaladp0053s0433, Kaladp0496s0011, Kaladp0007s0036, Kaladp0081s0370, Kaladp0089s0106, Kaladp0055s0436, Kaladp0001s0059, Kaladp0840s0023, Kaladp0037s0042, Kaladp0060s0191, Kaladp0039s0116, Kaladp0050s0080, Kaladp0024s0950, Kaladp0674s0025, Kaladp0024s0963, Kaladp0902s0007, Kaladp0882s0001, Kaladp0018s0050, Kaladp0008s0694,
Kaladp0011s0444, Kaladp0059s0063, Kaladp0488s0020, Kaladp0046s0112, Kaladp0053s0391, Kaladp0011s0932, Kaladp0042s0319, Kaladp0037s0165, Kaladp0043s0091, Kaladp0079s0018, Kaladp0024s0513, Kaladp0011s1173, Kaladp0101s0180, Kaladp0060s0460, Kaladp0058s0384, Kaladp0008s0402, Kaladp0037s0043, Kaladp0018s0032, Kaladp0002s0030, Kaladp0024s0879, Kaladp0054s0070, Kaladp0048s0184, Kaladp0093s0052, Kaladp0011s0388, Kaladp0045s0250,
Kaladp0055s0406, Kaladp0037s0167, Kaladp0011s0550, Kaladp0043s0132, Kaladp0094s0141, Kaladp1298s0003, Kaladp0042s0089, Kaladp0053s0333, Kaladp0028s0029, Kaladp0008s0804, Kaladp0011s0711, Kaladp0030s0111, Kaladp0064s0099, Kaladp0490s0015, Kaladp0022s0076, Kaladp0011s0445, Kaladp0032s0147, Kaladp0071s0171, Kaladp0100s0028, Kaladp0096s0145, Kaladp0047s0274, Kaladp0008s0295, Kaladp0058s0200, Kaladp0039s0518, Kaladp0082s0031,
Kaladp0979s0002, Kaladp0515s0200, Kaladp0055s0178, Kaladp0395s0027, Kaladp0008s0733, Kaladp0042s0040, Kaladp0053s0051, Kaladp0011s0115, Kaladp0042s0088, Kaladp0047s0259, Kaladp0080s0070, Kaladp0073s0046, Kaladp0011s0557, Kaladp1322s0006, Kaladp0034s0059, Kaladp0066s0050, Kaladp0095s0800, Kaladp0042s0370, Kaladp0093s0173, Kaladp1295s0025, Kaladp0018s0099, Kaladp0094s0145, Kaladp0034s0146, Kaladp0085s0120, Kaladp0079s0161,
Kaladp0100s0093, Kaladp0093s0146, Kaladp0071s0256, Kaladp0008s0082
